AMP biosynthesis via de novo pathway in Halalkalibaculum roseum

Class: Purine metabolism. Proteins placed by automatic annotation (unreviewed entries).

Sub-pathway: AMP from IMP
Step 1 of 2: adenylosuccinate synthase (EC 6.3.4.4). Genes: purA (G3570_02900, A0A6M1STV1)
  IMP + L-aspartate + GTP = N(6)-(1,2-dicarboxyethyl)-AMP + GDP + phosphate + 2 H(+) [RHEA:15753]
Step 2 of 2: adenylosuccinate lyase (EC 4.3.2.2). Genes: purB (G3570_05785, A0A6M1STJ8)
  N(6)-(1,2-dicarboxyethyl)-AMP = fumarate + AMP [RHEA:16853]
  (2S)-2-[5-amino-1-(5-phospho-beta-D-ribosyl)imidazole-4-carboxamido]succinate = 5-amino-1-(5-phospho-beta-D-ribosyl)imidazole-4-carboxamide + fumarate [RHEA:23920]
